Prephenate biosynthesis in Fusarium mundagurra

Class: Metabolic intermediate biosynthesis. Proteins placed by automatic annotation (unreviewed entries).

Sub-pathway: prephenate from chorismate
Step 1 of 1: chorismate mutase (EC 5.4.99.5). Genes: FMUND_3649 (A0A8H5Z1L7)
  chorismate = prephenate [RHEA:13897]
